PlantSEED subsystem: Chlorophyll Biosynthesis

Organism: Malus domestica. PlantSEED functional roles with their genes and reactions; genes were assigned by protein similarity to curated Arabidopsis enzymes.

Uroporphyrinogen III decarboxylase (EC 4.1.1.37)
  genes: MDP0000156847, MDP0000185869, MDP0000364293, MDP0000270629, MDP0000269628
  4 H+ + UroporphyrinogenIII => 4 CO2 + CoproporphyrinogenIII
Coproporphyrinogen III oxidase, aerobic (EC 1.3.3.3)
  genes: MDP0000319909, MDP0000210840, MDP0000231418
  O2 + 2 H+ + CoproporphyrinogenIII => 2 H2O + 2 CO2 + ProtoporphyrinogenIX
Protoporphyrinogen IX oxidase, aerobic, HemY (EC 1.3.3.4)
  genes: MDP0000231634, MDP0000231632, MDP0000173666, MDP0000307336, MDP0000258995
  3 O2 + 2 ProtoporphyrinogenIX <=> 6 H2O + 2 Protoporphyrin
Protoporphyrin IX Mg-chelatase subunit D (EC 6.6.1.1)
  genes: MDP0000306471, MDP0000445749, MDP0000089079, MDP0000211267, MDP0000186299
  H2O + ATP + Mg + Protoporphyrin <=> ADP + Phosphate + 3 H+ + Mg-protoporphyrin IX
Protoporphyrin IX Mg-chelatase subunit H (EC 6.6.1.1)
  genes: MDP0000167951, MDP0000179389, MDP0000882683, MDP0000562874, MDP0000280093, MDP0000412607, MDP0000156301, MDP0000124866
  H2O + ATP + Mg + Protoporphyrin <=> ADP + Phosphate + 3 H+ + Mg-protoporphyrin IX
Protoporphyrin IX Mg-chelatase subunit I (EC 6.6.1.1)
  genes: MDP0000639265, MDP0000639820
  H2O + ATP + Mg + Protoporphyrin <=> ADP + Phosphate + 3 H+ + Mg-protoporphyrin IX
Mg-protoporphyrin O-methyltransferase (EC 2.1.1.11)
  genes: MDP0000206034, MDP0000489011
  S-Adenosyl-L-methionine + Mg-protoporphyrin IX <=> S-Adenosyl-homocysteine + Mg-Protoporphyrin IX 13-monomethyl ester
Mg protoporphyrin IX monomethyl ester oxidative cyclase (aerobic) (EC 1.14.13.81)
  genes: MDP0000602932
  NADPH + O2 + H+ + Mg-Protoporphyrin IX 13-monomethyl ester => H2O + NADP + 13(1)-Hydroxy-Mg-protoporphyrin IX 13-monomethyl ester
  NADPH + O2 + H+ + 13(1)-Oxo-Mg-protoporphyrin IX 13-monomethyl ester => 2 H2O + NADP + Divinylprotochlorophyllide
  NADPH + O2 + H+ + 13(1)-Hydroxy-Mg-protoporphyrin IX 13-monomethyl ester => 2 H2O + NADP + 13(1)-Oxo-Mg-protoporphyrin IX 13-monomethyl ester
Divinyl (proto)chlorophyllide a 8-vinyl-reductase (EC 1.3.1.75)
  genes: MDP0000160227, MDP0000321660
  NADPH + H+ + Divinylprotochlorophyllide <=> NADP + monovinyl protochlorophyllide a
Geranylgeranyl diphosphate reductase (EC 1.3.1.83)
  genes: MDP0000252244, MDP0000851102, MDP0000771633, MDP0000261201, MDP0000159873
  NADPH + H+ + Tetrahydrogeranylgeranyl diphosphate => NADP + Phytyl diphosphate
  NADPH + H+ + Dihydrogeranylgeranyl diphosphate => NADP + Tetrahydrogeranylgeranyl diphosphate
  NADPH + H+ + Geranylgeranyl diphosphate => NADP + Dihydrogeranylgeranyl diphosphate
  NADPH + H+ + GG-chl a <=> NADP + dihydroGG-chl a
  NADPH + 2 H+ + tetrahydroGG-chl a <=> NADP + Chlorophyll a
  NADPH + H+ + dihydroGG-chl a <=> NADP + tetrahydroGG-chl a
Chlorophyll a synthase ChlG (EC 2.5.1.62)
  genes: MDP0000163757, MDP0000269497
  2 H+ + Chlorophyllide + Phytyl diphosphate <=> PPi + Chlorophyll a
  H+ + Geranylgeranyl diphosphate + Chlorophyllide <=> PPi + GG-chl a
Light-dependent protochlorophyllide reductase (EC 1.3.1.33)
  genes: MDP0000171795, MDP0000325356, MDP0000831656, MDP0000139097
  NADP + Chlorophyllide <=> NADPH + H+ + monovinyl protochlorophyllide a

Class: Cofactors

MetaCyc pathways covered: 3,8-divinyl-chlorophyllide a biosynthesis I (aerobic, light-dependent); chlorophyll a biosynthesis II; chlorophyll a biosynthesis I